Arginine and proline metabolism in Pusillimonas sp. T7-7
Subsystem of KBase model GCF_000209655.1, a genome-scale metabolic model of Pusillimonas sp. T7-7. It holds 20 reactions and 20 genes.
The model file names no subsystems; reactions are grouped by the subsystem or pathway that their identifiers have in BiGG, VMH, KEGG or MetaCyc, so a group may be only a fragment of its pathway.

reaction | equation | compartment | EC | gene rule | PMID
rxn09188_c0: Proline dehydrogenase | FAD + L-Proline <-> FADH2 + 1-Pyrroline-5-carboxylate | cytosol | 1.5.99.8 | PT7_RS03440 | -
rxn00931_c0: L-Proline:NADP+ 5-oxidoreductase | NADP + L-Proline <-> NADPH + 2 H+ + 1-Pyrroline-5-carboxylate | cytosol | 1.5.1.2 | PT7_RS05745 | -
rxn00929_c0: L-Proline:NAD+ 5-oxidoreductase | NAD + L-Proline <-> NADH + 2 H+ + 1-Pyrroline-5-carboxylate | cytosol | 1.5.1.2 | PT7_RS05745 | -
rxn01637_c0: N2-Acetyl-L-ornithine:2-oxoglutarate aminotransferase | 2-Oxoglutarate + N-Acetylornithine <-> L-Glutamate + 2-Acetamido-5-oxopentanoate | cytosol | 2.6.1.11 | PT7_RS14550 | -
rxn00179_c0: ATP:L-glutamate 5-phosphotransferase | ATP + L-Glutamate <-> ADP + L-Glutamyl 5-phosphate | cytosol | 2.7.2.11 | PT7_RS16955 | -
rxn02373_c0: L-glutamate-5-semialdehyde:NADP+ 5-oxidoreductase (phosphorylating) | NADPH + H+ + L-Glutamyl 5-phosphate -> NADP + Phosphate + L-Glutamate5-semialdehyde | cytosol | 1.2.1.41 | PT7_RS08010 | -
rxn02374_c0: L-glutamate 5-semialdehyde dehydratase (spontaneous) | L-Glutamate5-semialdehyde -> H2O + H+ + 1-Pyrroline-5-carboxylate | cytosol | - | - | -
rxn00183_c0: L-Glutamate 5-semialdehyde:NAD+ oxidoreductase | H2O + NAD + L-Glutamate5-semialdehyde -> NADH + L-Glutamate + 2 H+ | cytosol | 1.2.1.88, 1.5.1.12 | PT7_RS03440 | -
rxn00192_c0: Acetyl-CoA:L-glutamate N-acetyltransferase | Acetyl-CoA + L-Glutamate -> CoA + H+ + N-Acetyl-L-glutamate | cytosol | 2.3.1.1 | PT7_RS16985 and PT7_RS02430 | -
rxn01636_c0: N2-Acetyl-L-ornithine:L-glutamate N-acetyltransferase | L-Glutamate + N-Acetylornithine <-> Ornithine + N-Acetyl-L-glutamate | cytosol | 2.3.1.35 | PT7_RS16985 | -
rxn00470_c0: L-ornithine carboxy-lyase (putrescine-forming) | Ornithine + H+ -> CO2 + Putrescine | cytosol | 4.1.1.17 | PT7_RS10535 | -
rxn00469_c0: N2-Acetyl-L-ornithine amidohydrolase | H2O + N-Acetylornithine <-> Acetate + Ornithine | cytosol | 3.5.1.14, 3.5.1.16 | PT7_RS00750 | -
rxn01019_c0: Carbamoyl-phosphate:L-ornithine carbamoyltransferase | Ornithine + Carbamoylphosphate -> Phosphate + H+ + Citrulline | cytosol | 2.1.3.3 | PT7_RS03330 | -
rxn01917_c0: ATP:N-acetyl-L-glutamate 5-phosphotransferase | ATP + N-Acetyl-L-glutamate <-> ADP + n-acetylglutamyl-phosphate | cytosol | 2.7.2.8 | PT7_RS16235 | -
rxn02465_c0: N-acetyl-L-glutamate-5-semialdehyde:NADP+ 5-oxidoreductase (phosphrylating) | NADPH + H+ + n-acetylglutamyl-phosphate -> NADP + Phosphate + 2-Acetamido-5-oxopentanoate | cytosol | 1.2.1.38 | PT7_RS17210 | -
rxn00405_c0: L-arginine carboxy-lyase (agmatine-forming) | L-Arginine + H+ -> CO2 + Agmatine | cytosol | 4.1.1.19 | PT7_RS10535 | -
rxn02359_c0: trans-4-Hydroxy-L-proline:(acceptor) oxidoreductase | FAD + trans-4-Hydroxy-L-proline <-> FADH2 + 3-Hydroxy-L-1-pyrroline-5-carboxylate | cytosol | 1.5.-.- | PT7_RS03440 | -
rxn01459_c0: 4-Aminobutyraldehyde:NAD+ oxidoreductase | H2O + NADP + 4-Aminobutanal -> NADPH + 2 H+ + GABA | cytosol | 1.2.1.3 | PT7_RS15990 and PT7_RS11990 and PT7_RS14840 and PT7_RS07705 and PT7_RS07760 and PT7_RS01770 | -
rxn01851_c0: 4-aminobutanal:NAD+ 1-oxidoreductase | H2O + NAD + 4-Aminobutanal -> NADH + 2 H+ + GABA | cytosol | 1.2.1.-, 1.2.1.19, 1.2.1.3 | PT7_RS15990 and PT7_RS11990 and PT7_RS14840 and PT7_RS07705 and PT7_RS07760 and PT7_RS01770 | -
rxn00002_c0: Urea-1-carboxylate amidohydrolase | H2O + 3 H+ + Allophanate -> 2 CO2 + 2 NH3 | cytosol | 3.5.1.54 | PT7_RS16460 and PT7_RS16455 | -